Organism: Bos taurus
Source: TargetScanHuman 8.0
Method: default predictions from seed matches in 3' UTRs; a lower score predicts stronger repression; sites lie in this species' sequence aligned to the human 3' UTR, and genes are matched by the human symbol

Cumulative weighted context++ score -0.4 or lower (19):
- AP001652.1
- B4GALT3 (beta-1,4-galactosyltransferase 3)
- CCDC138 (coiled-coil domain containing 138)
- CCDC43 (coiled-coil domain containing 43)
- COX18 (cytochrome c oxidase assembly factor COX18)
- CYCS (cytochrome c, somatic)
- DNAJC5 (DnaJ heat shock protein family (Hsp40) member C5)
- FERMT2 (FERM domain containing kindlin 2)
- MACROH2A1 (macroH2A.1 histone)
- MAPK8 (mitogen-activated protein kinase 8)
- NR2F6 (nuclear receptor subfamily 2 group F member 6)
- PCCB (propionyl-CoA carboxylase subunit beta)
- SPATA6L (spermatogenesis associated 6 like)
- TBC1D19 (TBC1 domain family member 19)
- TFRC (transferrin receptor)
- TIMM21 (translocase of inner mitochondrial membrane 21)
- TRIAP1 (TP53 regulated inhibitor of apoptosis 1)
- VASH2 (vasohibin 2)
- XRCC6BP1

Score from -0.4 to -0.2 (60):
- SPATC1 (spermatogenesis and centriole associated 1)
- SGOL1
- MAPK6 (mitogen-activated protein kinase 6)
- CEP135 (centrosomal protein 135)
- CLYBL (citramalyl-CoA lyase)
- FAM222B (family with sequence similarity 222 member B)
- TTC13 (tetratricopeptide repeat domain 13)
- DUSP16 (dual specificity phosphatase 16)
- RHOQ (ras homolog family member Q)
- RDX (radixin)
- MIER1 (MIER1 transcriptional regulator)
- TMEM94 (transmembrane protein 94)
- STAM (signal transducing adaptor molecule)
- NUBPL (NUBP iron-sulfur cluster assembly factor, mitochondrial)
- SNX11 (sorting nexin 11)
- ZFP62 (ZFP62 zinc finger protein)
- C1orf131
- PRDM8 (PR/SET domain 8)
- PIK3CB (phosphatidylinositol-4,5-bisphosphate 3-kinase catalytic subunit beta)
- HBS1L (HBS1 like translational GTPase)
- LYPLA2 (lysophospholipase 2)
- SESN3 (sestrin 3)
- COX8A (cytochrome c oxidase subunit 8A)
- DPY19L4 (dpy-19 like 4)
- NFYB (nuclear transcription factor Y subunit beta)
- YWHAG (tyrosine 3-monooxygenase/tryptophan 5-monooxygenase activation protein gamma)
- GPR137C (G protein-coupled receptor 137C)
- SMIM19 (small integral membrane protein 19)
- BPNT2 (3'(2'), 5'-bisphosphate nucleotidase 2)
- CACUL1 (CDK2 associated cullin domain 1)
- WDR45B (WD repeat domain 45B)
- RP11-644F5.10
- HOXA1 (homeobox A1)
- ACTR3 (actin related protein 3)
- COMMD10 (COMM domain containing 10)
- IFT56 (intraflagellar transport 56)
- MARCHF1 (membrane associated ring-CH-type finger 1)
- FBXW7 (F-box and WD repeat domain containing 7)
- RPTOR (regulatory associated protein of MTOR complex 1)
- TOP1 (DNA topoisomerase I)
- CCAR1 (cell division cycle and apoptosis regulator 1)
- TIPRL (TOR signaling pathway regulator)
- HIVEP1 (HIVEP zinc finger 1)
- FBXO45 (F-box protein 45)
- TMEM33 (transmembrane protein 33)
- GPATCH11 (G-patch domain containing 11)
- GEMIN5 (gem nuclear organelle associated protein 5)
- TIA1 (TIA1 cytotoxic granule associated RNA binding protein)
- MXI1 (MAX interactor 1, dimerization protein)
- HOXC8 (homeobox C8)
- MBD4 (methyl-CpG binding domain 4, DNA glycosylase)
- EPHA7 (EPH receptor A7)
- NUDT4 (nudix hydrolase 4)
- LPCAT2 (lysophosphatidylcholine acyltransferase 2)
- GATA3 (GATA binding protein 3)
- GCLC (glutamate-cysteine ligase catalytic subunit)
- IPMK (inositol polyphosphate multikinase)
- NUP43 (nucleoporin 43)
- ARMC1 (armadillo repeat containing 1)
- AP3B1 (adaptor related protein complex 3 subunit beta 1)

Score weaker than -0.2, or not scored (250):
FBXO22, GABPA, SGIP1, ENAH, RSBN1L, KATNAL1, TNRC6B, ST8SIA4, CPSF2, SLC17A5, SPRED1, USP44, UHMK1, UBXN2A, CMTR2, STYX, CEP85L, SERBP1, TASOR, MED1, RBM12, STRBP, ANKRD12, SCAF1, KPNA5,
CREBRF, OXGR1, BLMH, USP15, TMX3, IQGAP1, CRLF3, APBB2, RPS6KA6, TENT4B, GAN, GAREM1, CLCN5, HECW2, STX3, RNF24, RECQL, UST, WDR41, TYRO3, CTBS, TGFBR1, WNK3, SLC16A1, PTCHD4,
SCN3B, POFUT4, MINDY2, UBE2D2, CLIP1, ERMP1, ARL6, INO80, C17orf75, CDK8, YY1, USP6, SGMS2, NAA30, CSH2, STK38, RASSF8, SLC25A16, STAG1, CLTC, HOXA5, CLINT1, FSD1L, KMT2A, CMTM4,
DNAJB12, MAPK1IP1L, STOX2, MSL2, MCTP1, MTX3, BLTP3B, KRAS, IPO7, RPP14, HIPK2, OXCT1, MAP10, CCDC180, SREK1IP1, C20orf194, PLAGL2, RSBN1, ELOVL2, SKP1, IL20RA, ZNF641, PYGO1, BPTF, MN1,
LSM11, LBR, AC010441.1, SLC35B2, GDPD5, AIFM1, GOSR1, SYNCRIP, HINT3, SLC25A36, HIF1A, LRIF1, NUCLEOLIN, KCND3, HP1BP3, BRMS1L, UTP4, NEGR1, LAMC1, HCN1, ROCK1, GPR61, KCNK15, NOTCH1, MAGT1,
ABCC9, SRA1, HOXA13, CELF1, GXYLT1, CHD9, HTR5A, ZDHHC3, MEX3A, SMCHD1, TTLL7, C12orf4, TJP1, PAK4, UBN2, RBFOX3, PPARGC1A, TNRC6C, GTF3C6, UBE2G1, PLEKHH2, PRKCB, NDUFAF6, ZC3H6, CLCN6,
DYNC1LI2, PAPOLG, CHD2, RSRC2, ZNF704, NAA11, HELZ, QKI, ZNF862, MRRF, UTP25, DPY19L1, HNRNPU, CENPP, CNOT6, HOXB13, SNX27, VKORC1L1, ERCC8, GTPBP10, GLIS3, SPART, LRRC58, FBXL4, PRPF38B,
RAD21, CEP97, SPARC, RAD9A, PEX13, SNX1, STRN, KIAA1432, GNPTAB, ABI2, CREB1, CDAN1, SMAD2, ILDR2, CDC27, YTHDF3, USP14, ATAD1, TOGARAM2, VPS13B, PREX1, TMEM216, SAMD8, C1orf50, TET3,
HNRNPR, FAM76A, YWHAZ, ENY2, STIL, POU4F1, COG5, PHEX, RBM17, GINM1, OMA1, PPM1A, E2F3, INTU, TEF, USP32, EPC2, AHSA2, NAV1, CHST11, SCOC, CAMLG, FRMD4B, MYH9, HNRNPA1,
ELOVL6, ZBTB20, FOXO6, ZMIZ1, C12orf79, ANKRD52, ANO5, SLC30A6, FBXO21, CDK17, BRWD1, PURB, TLK2, NSD1, UNC13A, AZIN1, NUP35, PUM2, HSP90B1, CSHL1, SBK1, ZNF652, FOXN3, EPN2, LPP

microRNA family: miR-433 (seed UCAUGAU)
Members: bta-miR-433 AUCAUGAUGGGCUCCUCGGUGU
